UDP-alpha-D-xylose biosynthesis in Brucella neotomae 5K33

Class: Nucleotide-sugar biosynthesis. Proteins placed by automatic annotation (unreviewed entries).

Other members. Genes: BANG_02418 (A0A7U8K687)
